Menaquinone biosynthesis in Marinobacterium halophilum

Class: Quinol/quinone metabolism. Proteins placed by automatic annotation (unreviewed entries).

Sub-pathway: menaquinol from 1,4-dihydroxy-2-naphthoate
Step 2 of 2: demethylmenaquinone methyltransferase (EC 2.1.1.163); 2-methoxy-6-polyprenyl-1,4-benzoquinol methylase (EC 2.1.1.201). Genes: ubiE (CLV44_10910, A0A2P8EX87)
  a 2-demethylmenaquinol + S-adenosyl-L-methionine = a menaquinol + S-adenosyl-L-homocysteine + H(+) [RHEA:42640]
  a 2-methoxy-6-(all-trans-polyprenyl)benzene-1,4-diol + S-adenosyl-L-methionine = a 5-methoxy-2-methyl-3-(all-trans-polyprenyl)benzene-1,4-diol + S-adenosyl-L-homocysteine + H(+) [RHEA:28286]

Not placed at a step:
Other members. Genes: CLV44_10779 (A0A2P8EYT3)
